Organism: Beta vulgaris subsp. vulgaris
Source: MapMan bin assignment (MapMan store resource 534)

Genes assigned to this bin (2):
- alg63269.1
- alg63312.1

MapMan bin: Protein biosynthesis > organelle machinery > plastidial ribosome biogenesis > small ribosomal subunit proteome > component uS12c
Identifier: 17.6.2.3.12
Parent bin: Protein biosynthesis > organelle machinery > plastidial ribosome biogenesis > small ribosomal subunit proteome
